One subsystem of EMBL GEMs Prosthecobacter debontii ATCC 700200, a genome-scale metabolic model of Prosthecobacter debontii ATCC 700200: 4 reactions and 6 genes.
The model file names no subsystems; reactions are grouped by the subsystem or pathway that their identifiers have in BiGG, VMH, KEGG or MetaCyc, so a group may be only a fragment of its pathway.

- Dihydroxyacetone phosphate => Methylglyoxal + Phosphate in the cytosol. Methylglyoxal synthase (EC 4.2.3.3), encoded by WP_078811887.1 (can also be spontaneous).
- H+ + Methylglyoxal + NADPH => Acetol + NADP+ in the cytosol. Aldose reductase (methylglyoxal) (EC 1.1.1.-), encoded by WP_078815648.1 or WP_078815734.1.
- Reduced glutathione + Methylglyoxal => (R)-S-Lactoylglutathione in the cytosol. Lactoylglutathione lyase (EC 4.4.1.5), encoded by WP_078813732.1.
- H2O + (R)-S-Lactoylglutathione => Reduced glutathione + H+ + D-Lactate in the cytosol. Hydroxyacylglutathione hydrolase (EC 3.1.2.6), encoded by WP_078811510.1 or WP_078814378.1.

Genes: WP_078815648.1, WP_078815734.1, WP_078811510.1, WP_078814378.1, WP_078813732.1, WP_078811887.1

Subsystem: Methylglyoxal Metabolism